Acetyl-CoA biosynthesis in Microbispora triticiradicis

Class: Metabolic intermediate biosynthesis. Proteins placed by automatic annotation (unreviewed entries).

Sub-pathway: acetyl-CoA from acetate
Step 1 of 2: acetate kinase (EC 2.7.2.1). Genes: ackA (FED44_25100, A0A5R8YSJ5), ackA (FED44_17280, A0A5R8YZH0)
  acetate + ATP = acetyl phosphate + ADP [RHEA:11352]
Step 2 of 2: phosphate acetyltransferase (EC 2.3.1.8). Genes: FED44_17285 (A0A5R8YZ28)
  acetyl-CoA + phosphate = acetyl phosphate + CoA [RHEA:19521]
